Organism: Musa acuminata
Source: MapMan bin assignment (PLAZA 5.0)

Genes assigned to this bin (3):
- Ma08_g27530
- Ma02_g10760
- Ma08_g04410

MapMan bin: RNA biosynthesis > transcriptional regulation > transcriptional repression > PPD-KIX repressor complex > component PEAPOD
Identifier: 15.5.51.7.1
Parent bin: RNA biosynthesis > transcriptional regulation > transcriptional repression > PPD-KIX repressor complex
